Propanoate metabolism - Fictibacillus tiangongensis JL2B1089
KEGG pathway ftgc00640
Organism: Fictibacillus tiangongensis JL2B1089
The steps and any description are KEGG's general ones. This genome's genes are matched to them by orthology.
Only part of this genome's gene assignments is listed here.
Class: Metabolism > Carbohydrate metabolism

## Reactions
  Propanoyl-CoA <=> Propionyladenylate. Propionyladenylate + CoA <=> AMP + Propanoyl-CoA (R00926, EC 6.2.1.1). Catalysed by acetyl-CoA synthetase: acsA (ACNJYY_05060), mbcS (ACNJYY_15525), acsA (ACNJYY_15920).
  Propionyladenylate <=> Propanoate. ATP + Propanoate <=> Diphosphate + Propionyladenylate (R01354, EC 6.2.1.1). Catalysed by acetyl-CoA synthetase: acsA, mbcS.
  Thiamin diphosphate + 2-Oxobutanoate => 2-(alpha-Hydroxypropyl)thiamine diphosphate. 2-Oxobutanoate + Thiamin diphosphate <=> 2-(alpha-Hydroxypropyl)thiamine diphosphate + CO2 (R10996, EC 1.2.4.4). Catalysed by 2-oxoisovalerate dehydrogenase E1 component subunit alpha: ACNJYY_13555.
  2-(alpha-Hydroxypropyl)thiamine diphosphate + Enzyme N6-(lipoyl)lysine <=> Enzyme N6-(S-propyldihydrolipoyl)lysine + Thiamin diphosphate (R10997, EC 1.2.4.4). Catalysed by 2-oxoisovalerate dehydrogenase E1 component subunit alpha: ACNJYY_13555.
  Enzyme N6-(dihydrolipoyl)lysine => Enzyme N6-(lipoyl)lysine. Enzyme N6-(dihydrolipoyl)lysine + NAD+ <=> Enzyme N6-(lipoyl)lysine + NADH + H+ (R07618, EC 1.8.1.4). Catalysed by dihydrolipoyl dehydrogenase: lpdA (ACNJYY_08670), lpdA (ACNJYY_13560).
  Succinate <=> Succinyl-CoA. ATP + Succinate + CoA <=> ADP + Orthophosphate + Succinyl-CoA (R00405, EC 6.2.1.5). Catalysed by succinyl-CoA synthetase alpha subunit: sucD (ACNJYY_09400); succinyl-CoA synthetase beta subunit: sucC (ACNJYY_09395).
